Siroheme biosynthesis in Streptomyces scopuliridis RB72

Class: Porphyrin-containing compound metabolism. Proteins placed by automatic annotation (unreviewed entries).

Sub-pathway: sirohydrochlorin from precorrin-2
Step 1 of 1: precorrin-2 dehydrogenase (EC 1.3.1.76). Genes: Y717_09015 (A0A2T7SPW3)
  precorrin-2 + NAD(+) = sirohydrochlorin + NADH + 2 H(+) [RHEA:15613]
